1907662.33 (emmamglass/ProbioticsAndWomensHealth): Methane metabolism
Organism: Raoultibacter timonensis
11 reactions and 29 genes.
The model file names no subsystems; reactions are grouped by the subsystem or pathway that their identifiers have in BiGG, VMH, KEGG or MetaCyc, so a group may be only a fragment of its pathway.
Identifiers like gac:GACE_1903 are KEGG genes, often of other species, which seem to stand in for this genome's matching genes.

reaction | equation | compartment | EC | gene rule | PMID
rxn03126_c: Coenzyme B:coenzyme M:methanophenazine oxidoreductase | CoM-S-S-CoB + Dihydromethanophenazine ⇌ HTP + Methanophenazine + CoM | cytosol | 1.8.98.1 | gac:GACE_1903 | -
rxn33380_c: carbon-monoxide,water:ferredoxin oxidoreductase | CO2 + 3 H+ + Reducedferredoxin ⇌ CO + H2O + Oxidizedferredoxin | cytosol | 1.2.7.4 | mmq:MmarC5_0075 or dpi:BN4_20191 or aar:Acear_1518 or tgy:X802_05890 or ths:TES1_1212 or cmed:FE773_06920 or mmz:MmarC7_0746 or htl:HPTL_1472 or tfr:BR63_09170 or gur:Gura_0616 or barc:AOA65_1877 or gbm:Gbem_0071 or tha:TAM4_766 | -
rxn31335_c: Fructose-Bisphosphate Aldolase, Putative | Glycerone-phosphate + Glyceraldehyde3-phosphate ⇌ D-fructose-1,6-bisphosphate | cytosol | 4.1.2.13 | ele:Elen_2983 or eyy:EGYY_11660 | -
rxn31218_c: Fructose-1,6-Bisphosphatase, Putative / D-Fructose-1,6-Bisphosphate 1-Phosphohydrolase, Putative / Fbpase, Putative | H2O + D-fructose-1,6-bisphosphate ⇌ Phosphate + D-fructose-6-phosphate | cytosol | 3.1.3.11 | cbac:JI75_03870 | -
rxn06299_c: Hydrogen:Coenzyme F420 Oxidoreductase | Coenzyme F420 + H+ + H2 ⇌ Reduced coenzyme F420 | cytosol | 1.12.98.1 | det:DET0616 or msi:Msm_1123 | -
rxn01160_c: Methylamine:L-glutamate N-methyltransferase | Methanamine + L-Glutamate ⇌ N-Methyl-L-glutamate + NH3 | cytosol | 2.1.1.21 | mll:B1R94_26605 or mel:Metbo_0573 | -
rxn15964_c: 5,10-methylenetetrahydromethanopterin:glycine hydroxymethyltransferase | H4MPT + L-Serine ⇌ 5,10-Methylenetetrahydromethanopterin + H2O + Glycine | cytosol | 2.1.2.-, 2.1.2.1 | fnc:HMPREF0946_01282 or gpa:GPA_32680 | -
rxn07849_c: rxn07849 | Formylmethanofuran + H2O ⇌ Methanofuran + Formate | cytosol | 1.2.99.5 | harc:HARCEL1_00445 or mett:CIT01_06265 | -
rxn33750_c: Formate dehydrogenase (NADP+) | NADP + Formate → NADPH + CO2 | cytosol | 1.17.1.10, 1.2.1.43 | dov:DSCO28_50930 or dwd:DSCW_24100 | -
rxn16235_c: (2S)-Lactyl-2-Diphospho-5'-Guanosine:7,8-Didemethyl-8-Hydroxy-5-Deazariboflavin Lactylphosphotransferase | 7,8-didemethyl-8-hydroxy-5-deazariboflavin + lactyl-(2)-diphospho-(5')-guanosine → 10-[(2S,3S,4R)-5-{[(1S)-1-carboxylatoethyl phosphonato]oxy}-2,3,4-trihydroxypentyl]-8-hydroxy- 2,4-dioxo-2H,3H,4H,10H-pyrimido[4,5-b]quinolin-3-ide + H+ + GMP | cytosol | 2.7.8.28 | xyl:ET495_10985 | -
rxn16238_c: L-glutamate:coenzyme gamma-F420-2 (ADP-forming) | ATP + L-Glutamate + Coenzyme F420 → 5-O-({[(2S)-1-{[(1S)-1-carboxylato-4-{[(1S)-1-carboxylato-4-{[(1S)-1,3-dicarboxylatopropyl]amino}-4-oxobutyl]amino}-4-oxobutyl]amino}-1-oxopropan-2-yl]oxy}phosphinato)-1-deoxy-1-(8-hydroxy-2,4-dioxo-2H-pyrimido[4,5-b]quinolin-3-id-10(4H)-yl)-D-ribitol + ADP + Phosphate + H+ | cytosol | 6.3.2.32 | hsc:HVS_08555 | -

Genes: gac:GACE_1903, dov:DSCO28_50930, dwd:DSCW_24100, mmq:MmarC5_0075, dpi:BN4_20191, aar:Acear_1518, tgy:X802_05890, ths:TES1_1212, cmed:FE773_06920, mmz:MmarC7_0746, htl:HPTL_1472, tfr:BR63_09170, gur:Gura_0616, barc:AOA65_1877, gbm:Gbem_0071, tha:TAM4_766, ele:Elen_2983, eyy:EGYY_11660, det:DET0616, msi:Msm_1123, mll:B1R94_26605, mel:Metbo_0573, fnc:HMPREF0946_01282, gpa:GPA_32680, cbac:JI75_03870, harc:HARCEL1_00445, mett:CIT01_06265, xyl:ET495_10985, hsc:HVS_08555